1,4-dihydroxy-2-naphthoate biosynthesis in Nocardia transvalensis

Class: Quinol/quinone metabolism. Proteins placed by automatic annotation (unreviewed entries).

Sub-pathway: 1,4-dihydroxy-2-naphthoate from chorismate
Step 2 of 7: 2-succinyl-5-enolpyruvyl-6-hydroxy-3-cyclohexene-1-carboxylic-acid synthase (EC 2.2.1.9). Genes: menD (BJY24_003321, A0A7W9PE56)
  isochorismate + 2-oxoglutarate + H(+) = 5-enolpyruvoyl-6-hydroxy-2-succinyl-cyclohex-3-ene-1-carboxylate + CO2 [RHEA:25593]
Step 4 of 7: o-succinylbenzoate synthase (EC 4.2.1.113). Genes: menC (BJY24_002827, A0A7W9PDJ1)
  (1R,6R)-6-hydroxy-2-succinyl-cyclohexa-2,4-diene-1-carboxylate = 2-succinylbenzoate + H2O [RHEA:10196]
Step 6 of 7: 1,4-dihydroxy-2-naphthoyl-CoA synthase (EC 4.1.3.36). Genes: menB (BJY24_003317, A0A7W9PE96)
  2-succinylbenzoyl-CoA + H(+) = 1,4-dihydroxy-2-naphthoyl-CoA + H2O [RHEA:26562]
